Organism: Pelobacter propionicus DSM 2379, genome GCF_000015045.1 (Thermodesulfobacteriota); 1 of 17 orthologous groups of one pathway present.

- Ycf37, Photosystem I assembly protein Ycf37, contains TPR repeats (COG5714): PPRO_RS05275 (WP_011735007.1, 423 aa)
Not found in this genome: PsaA (COG5701), PsaB (COG5702), PsaC (COG5703), PsaD (COG5704), PsaE (COG5705), PsaF (COG5706), PsaI (COG5707), PsaJ (COG5708), PsaK (COG5709), PsaL (COG5710), PsaM (COG5711), Ycf4 (COG5712), Ycf3 (COG5713), Ycf33 (COG5715), LHCA5 (COG5743), PsaX (COG5745)

Pathway or system: Photosystem I.
